Aeromonas_bestiarum_S24_bc24_testmultiplegenomes (TheMEMOLab/SalmonMicrobialGenomeAtlas_SMGA): Reactions with no subsystem
Organism: Aeromonas bestiarum
20 reactions and 53 genes.

1. ATP synthase (four protons for one ATP), EC 3.6.3.14
   ADP [cytosol] + 4 H+ [extracellular space] + phosphate [cytosol] <=> ATP [cytosol] + H2O [cytosol] + 3 H+ [cytosol]
   Genes: Aeromonas_bestiarum_S24_bc24__testmultiplegenomes.RAST.CDS.636 or Aeromonas_bestiarum_S24_bc24__testmultiplegenomes.RAST.CDS.635 or (Aeromonas_bestiarum_S24_bc24__testmultiplegenomes.RAST.CDS.641 and Aeromonas_bestiarum_S24_bc24__testmultiplegenomes.RAST.CDS.638 and Aeromonas_bestiarum_S24_bc24__testmultiplegenomes.RAST.CDS.639 and Aeromonas_bestiarum_S24_bc24__testmultiplegenomes.RAST.CDS.633 and Aeromonas_bestiarum_S24_bc24__testmultiplegenomes.RAST.CDS.640 and Aeromonas_bestiarum_S24_bc24__testmultiplegenomes.RAST.CDS.637) or Aeromonas_bestiarum_S24_bc24__testmultiplegenomes.RAST.CDS.634

2. enterochelin synthase
   3 (2,3-Dihydroxybenzoyl)adenylate + 3 L-seryl-AMP => 6 AMP + Enterochelin + 9 H+  (cytosol)
   Genes: Aeromonas_bestiarum_S24_bc24__testmultiplegenomes.RAST.CDS.3136

3. formate dehydrogenase (quinone-8: 2 protons), EC 1.2.2.1
   Formate [cytosol] + 3 H+ [cytosol] + Ubiquinone-8 [cytosol] => CO2 [cytosol] + 2 H+ [extracellular space] + Ubiquinol-8 [cytosol]
   Genes: (Aeromonas_bestiarum_S24_bc24__testmultiplegenomes.RAST.CDS.3161 or Aeromonas_bestiarum_S24_bc24__testmultiplegenomes.RAST.CDS.3160) and Aeromonas_bestiarum_S24_bc24__testmultiplegenomes.RAST.CDS.1931

4. flavin reductase, EC 1.5.1.30, 1.5.1.41
   H+ + NADPH + Riboflavin => NADP+ + Reduced riboflavin  (cytosol)
   Genes: Aeromonas_bestiarum_S24_bc24__testmultiplegenomes.RAST.CDS.687

5. flavin reductase (NAD), EC 1.5.1.36, 1.5.1.41
   H+ + NADH + Riboflavin => NAD+ + Reduced riboflavin  (cytosol)
   Genes: Aeromonas_bestiarum_S24_bc24__testmultiplegenomes.RAST.CDS.687

6. frdo, EC 1.18.1.2
   Reduced ferredoxin + NADP+ => Oxidized ferredoxin + H+ + NADPH  (cytosol)
   Genes: Aeromonas_bestiarum_S24_bc24__testmultiplegenomes.RAST.CDS.4478

7. hydrogenase (ubiquinone-8: 2 protons)
   Hydrogen [cytosol] + 2 H+ [cytosol] + Ubiquinone-8 [cytosol] => 2 H+ [extracellular space] + Ubiquinol-8 [cytosol]
   Genes: Aeromonas_bestiarum_S24_bc24__testmultiplegenomes.RAST.CDS.3171 and Aeromonas_bestiarum_S24_bc24__testmultiplegenomes.RAST.CDS.3173 and Aeromonas_bestiarum_S24_bc24__testmultiplegenomes.RAST.CDS.3172 and (Aeromonas_bestiarum_S24_bc24__testmultiplegenomes.RAST.CDS.1335 or Aeromonas_bestiarum_S24_bc24__testmultiplegenomes.RAST.CDS.3422) and (Aeromonas_bestiarum_S24_bc24__testmultiplegenomes.RAST.CDS.3175 or Aeromonas_bestiarum_S24_bc24__testmultiplegenomes.RAST.CDS.3174)

8. NADH dehydrogenase (ubiquinone-8 )
   H+ + NADH + Ubiquinone-8 => NAD+ + Ubiquinol-8  (cytosol)
   Genes: (Aeromonas_bestiarum_S24_bc24__testmultiplegenomes.RAST.CDS.2484 or Aeromonas_bestiarum_S24_bc24__testmultiplegenomes.RAST.CDS.875) or Aeromonas_bestiarum_S24_bc24__testmultiplegenomes.RAST.CDS.4474 or Aeromonas_bestiarum_S24_bc24__testmultiplegenomes.RAST.CDS.1357

9. NADH dehydrogenase (ubiquinone-8 & 3.5 protons), EC 1.6.5.3
   4.5 H+ [cytosol] + NADH [cytosol] + Ubiquinone-8 [cytosol] => 3.5 H+ [extracellular space] + NAD+ [cytosol] + Ubiquinol-8 [cytosol]
   Genes: Aeromonas_bestiarum_S24_bc24__testmultiplegenomes.RAST.CDS.3256 and Aeromonas_bestiarum_S24_bc24__testmultiplegenomes.RAST.CDS.3257 and Aeromonas_bestiarum_S24_bc24__testmultiplegenomes.RAST.CDS.3261 and Aeromonas_bestiarum_S24_bc24__testmultiplegenomes.RAST.CDS.3262 and (Aeromonas_bestiarum_S24_bc24__testmultiplegenomes.RAST.CDS.3268 or Aeromonas_bestiarum_S24_bc24__testmultiplegenomes.RAST.CDS.3266) and Aeromonas_bestiarum_S24_bc24__testmultiplegenomes.RAST.CDS.3255 and Aeromonas_bestiarum_S24_bc24__testmultiplegenomes.RAST.CDS.3259 and Aeromonas_bestiarum_S24_bc24__testmultiplegenomes.RAST.CDS.3265 and Aeromonas_bestiarum_S24_bc24__testmultiplegenomes.RAST.CDS.3258 and Aeromonas_bestiarum_S24_bc24__testmultiplegenomes.RAST.CDS.3263 and Aeromonas_bestiarum_S24_bc24__testmultiplegenomes.RAST.CDS.3260 and Aeromonas_bestiarum_S24_bc24__testmultiplegenomes.RAST.CDS.3256 and Aeromonas_bestiarum_S24_bc24__testmultiplegenomes.RAST.CDS.3254 and Aeromonas_bestiarum_S24_bc24__testmultiplegenomes.RAST.CDS.3264

10. NADH dehydrogenase (demethylmenaquinone-8 & 0 protons)
   2-Demethylmenaquinone 8 + H+ + NADH => 2-Demethylmenaquinol 8 + NAD+  (cytosol)
   Genes: Aeromonas_bestiarum_S24_bc24__testmultiplegenomes.RAST.CDS.2484 or Aeromonas_bestiarum_S24_bc24__testmultiplegenomes.RAST.CDS.875

11. Nitrate reductase (Ubiquinol-8)
   2 H+ [cytosol] + Nitrate [cytosol] + Ubiquinol-8 [cytosol] => H2O [cytosol] + 2 H+ [extracellular space] + Nitrite [cytosol] + Ubiquinone-8 [cytosol]
   Genes: (Aeromonas_bestiarum_S24_bc24__testmultiplegenomes.RAST.CDS.3477 and Aeromonas_bestiarum_S24_bc24__testmultiplegenomes.RAST.CDS.3480 and Aeromonas_bestiarum_S24_bc24__testmultiplegenomes.RAST.CDS.3478 and Aeromonas_bestiarum_S24_bc24__testmultiplegenomes.RAST.CDS.3479) or Aeromonas_bestiarum_S24_bc24__testmultiplegenomes.RAST.CDS.1579

12. nitrite Reductase (NADH), EC 1.7.1.15, 1.7.1.4
   5 H+ + 3 NADH + Nitrite => 2 H2O + 3 NAD+ + Ammonium  (cytosol)
   Genes: (Aeromonas_bestiarum_S24_bc24__testmultiplegenomes.RAST.CDS.824 or Aeromonas_bestiarum_S24_bc24__testmultiplegenomes.RAST.CDS.1585) and Aeromonas_bestiarum_S24_bc24__testmultiplegenomes.RAST.CDS.1579 and (Aeromonas_bestiarum_S24_bc24__testmultiplegenomes.RAST.CDS.823 or Aeromonas_bestiarum_S24_bc24__testmultiplegenomes.RAST.CDS.1586)

13. Nitrite reductase (NADP), EC 1.7.1.4
   5 H+ + 3 NADPH + Nitrite => 2 H2O + 3 NADP+ + Ammonium  (cytosol)
   Genes: (Aeromonas_bestiarum_S24_bc24__testmultiplegenomes.RAST.CDS.823 or Aeromonas_bestiarum_S24_bc24__testmultiplegenomes.RAST.CDS.1586) or (Aeromonas_bestiarum_S24_bc24__testmultiplegenomes.RAST.CDS.824 or Aeromonas_bestiarum_S24_bc24__testmultiplegenomes.RAST.CDS.1585)

14. Cytochrome c nitrite reductase
   6 Ferricytochrome c + 2 H2O + Ammonium <=> 6 Ferrocytochrome C + 8 H+ + Nitrite  (cytosol)
   Genes: Aeromonas_bestiarum_S24_bc24__testmultiplegenomes.RAST.CDS.2672

15. polyphosphate kinase
   ATP + Diphosphate => ADP + triphosphate(5-)  (cytosol)
   Genes: Aeromonas_bestiarum_S24_bc24__testmultiplegenomes.RAST.CDS.2165

16. polyphosphate kinase
   ATP + phosphate <=> ADP + Diphosphate  (cytosol)
   Genes: Aeromonas_bestiarum_S24_bc24__testmultiplegenomes.RAST.CDS.2165

17. NADH dehydrogenase (menaquinone-8 & 0 protons)
   H+ + Menaquinone 8 + NADH => Menaquinol 8 + NAD+  (cytosol)
   Genes: Aeromonas_bestiarum_S24_bc24__testmultiplegenomes.RAST.CDS.875 or Aeromonas_bestiarum_S24_bc24__testmultiplegenomes.RAST.CDS.2484

18. Nitrate reductase (Menaquinol-8)
   2 H+ [cytosol] + Menaquinol 8 [cytosol] + Nitrate [cytosol] => H2O [cytosol] + 2 H+ [extracellular space] + Menaquinone 8 [cytosol] + Nitrite [cytosol]
   Genes: Aeromonas_bestiarum_S24_bc24__testmultiplegenomes.RAST.CDS.1579 or (Aeromonas_bestiarum_S24_bc24__testmultiplegenomes.RAST.CDS.824 or Aeromonas_bestiarum_S24_bc24__testmultiplegenomes.RAST.CDS.1585)

19. bio1
   0.00280616 10-Formyltetrahydrofolate + 0.00280616 2-Demethylmenaquinone 8 + 0.00280616 5-Methyltetrahydrofolate + 0.00280616 acyl carrier protein + 0.0250106 Peptidoglycan polymer (n subunits) + 0.00280616 Adenosylcobalamin + 0.427934 L-alanine + 0.00280616 S-Adenosyl-L-methionine + 0.246697 L-arginine + 0.200831 L-asparagine + 0.200831 L-aspartate + 40.1102 ATP + 0.00280616 Biotin + 0.00280616 calcium(2+) + 0.00280616 Chloride + 0.0311453 cardiolipin (tetraoctadecanoyl, n-C18:0) + 0.00280616 CoA + 0.00280616 Co2+ + 0.0250106 core oligosaccharide lipid A + 0.0841036 CTP + 0.00280616 Cu2+ + 0.0761465 L-cysteine + 0.0127511 dATP + 0.0192869 dCTP + 0.0192869 dGTP + DNA replication + 0.0127511 dTTP + 0.00280616 FAD + 0.00280616 Fe2+ + 0.00280616 Fe3+ + 0.00280616 FMN + 0.219088 L-glutamine + 0.219088 L-glutamate + 0.50987 Glycine + 0.00280616 Reduced glutathione + 0.135407 GTP + 35.5403 H2O + 0.0792636 L-histidine + 0.241799 L-isoleucine + 0.00280616 potassium + 0.375389 L-leucine + 0.285438 L-lysine + 0.127801 L-methionine + 0.00280616 magnesium + 0.00280616 Mn2+ + 0.00280616 Menaquinone 8 + 0.00280616 NAD+ + 0.00280616 NADP+ + 0.0311453 phosphatidylethanolamine (dioctadecanoyl, n-C18:0) + 0.0311453 Phosphatidylglycerol (dioctadecanoyl, n-C18:0) + 0.154519 L-phenylalanine + 0.00280616 Protoheme + 0.184355 L-proline + Protein biosynthesis + 0.00280616 Putrescine + 0.00280616 Pyridoxal 5-phosphate + 0.00280616 Ubiquinone-8 + 0.00280616 Riboflavin + RNA transcription + 0.179456 L-serine + 0.00280616 Siroheme + 0.00280616 sulfate + 0.00280616 Spermidine + 0.00280616 5,6,7,8-Tetrahydrofolate + 0.00280616 Thiamine diphosphate + 0.211073 L-threonine + 0.0472019 L-tryptophan + 0.120677 L-tyrosine + 0.00280616 UDP-N-acetyl-alpha-D-glucosamine(2-) + 0.0250106 Undecaprenyl diphosphate + 0.0908319 UTP + 0.352233 L-valine + 0.00280616 Zinc => 0.0250106 Peptidoglycan polymer (n-1 subunits) + 40 ADP + 0.00280616 apoprotein + Produced biomass + 0.00280616 Cobinamide + 0.00280616 5,6-Dimethylbenzimidazole + 40 H+ + 39.9972 phosphate + 0.484594 Diphosphate  (cytosol)

20. Trimethylamine N-oxide reductase (menaquinol 8)
   H+ + Menaquinol 8 + Trimethylamine N-oxide => H2O + Menaquinone 8 + trimethylamine  (cytosol)
   Genes: Aeromonas_bestiarum_S24_bc24__testmultiplegenomes.RAST.CDS.901 or Aeromonas_bestiarum_S24_bc24__testmultiplegenomes.RAST.CDS.900

Genes: Aeromonas_bestiarum_S24_bc24__testmultiplegenomes.RAST.CDS.636, Aeromonas_bestiarum_S24_bc24__testmultiplegenomes.RAST.CDS.635, Aeromonas_bestiarum_S24_bc24__testmultiplegenomes.RAST.CDS.641, Aeromonas_bestiarum_S24_bc24__testmultiplegenomes.RAST.CDS.638, Aeromonas_bestiarum_S24_bc24__testmultiplegenomes.RAST.CDS.639, Aeromonas_bestiarum_S24_bc24__testmultiplegenomes.RAST.CDS.633, Aeromonas_bestiarum_S24_bc24__testmultiplegenomes.RAST.CDS.640, Aeromonas_bestiarum_S24_bc24__testmultiplegenomes.RAST.CDS.637, Aeromonas_bestiarum_S24_bc24__testmultiplegenomes.RAST.CDS.634, Aeromonas_bestiarum_S24_bc24__testmultiplegenomes.RAST.CDS.3136, Aeromonas_bestiarum_S24_bc24__testmultiplegenomes.RAST.CDS.3161, Aeromonas_bestiarum_S24_bc24__testmultiplegenomes.RAST.CDS.3160, Aeromonas_bestiarum_S24_bc24__testmultiplegenomes.RAST.CDS.1931, Aeromonas_bestiarum_S24_bc24__testmultiplegenomes.RAST.CDS.687, Aeromonas_bestiarum_S24_bc24__testmultiplegenomes.RAST.CDS.4478, Aeromonas_bestiarum_S24_bc24__testmultiplegenomes.RAST.CDS.3171, Aeromonas_bestiarum_S24_bc24__testmultiplegenomes.RAST.CDS.3173, Aeromonas_bestiarum_S24_bc24__testmultiplegenomes.RAST.CDS.3172, Aeromonas_bestiarum_S24_bc24__testmultiplegenomes.RAST.CDS.1335, Aeromonas_bestiarum_S24_bc24__testmultiplegenomes.RAST.CDS.3422, Aeromonas_bestiarum_S24_bc24__testmultiplegenomes.RAST.CDS.3175, Aeromonas_bestiarum_S24_bc24__testmultiplegenomes.RAST.CDS.3174, Aeromonas_bestiarum_S24_bc24__testmultiplegenomes.RAST.CDS.875, Aeromonas_bestiarum_S24_bc24__testmultiplegenomes.RAST.CDS.2484, Aeromonas_bestiarum_S24_bc24__testmultiplegenomes.RAST.CDS.4474, Aeromonas_bestiarum_S24_bc24__testmultiplegenomes.RAST.CDS.1357, Aeromonas_bestiarum_S24_bc24__testmultiplegenomes.RAST.CDS.3256, Aeromonas_bestiarum_S24_bc24__testmultiplegenomes.RAST.CDS.3257, Aeromonas_bestiarum_S24_bc24__testmultiplegenomes.RAST.CDS.3261, Aeromonas_bestiarum_S24_bc24__testmultiplegenomes.RAST.CDS.3262, Aeromonas_bestiarum_S24_bc24__testmultiplegenomes.RAST.CDS.3268, Aeromonas_bestiarum_S24_bc24__testmultiplegenomes.RAST.CDS.3266, Aeromonas_bestiarum_S24_bc24__testmultiplegenomes.RAST.CDS.3255, Aeromonas_bestiarum_S24_bc24__testmultiplegenomes.RAST.CDS.3259, Aeromonas_bestiarum_S24_bc24__testmultiplegenomes.RAST.CDS.3265, Aeromonas_bestiarum_S24_bc24__testmultiplegenomes.RAST.CDS.3258, Aeromonas_bestiarum_S24_bc24__testmultiplegenomes.RAST.CDS.3263, Aeromonas_bestiarum_S24_bc24__testmultiplegenomes.RAST.CDS.3260, Aeromonas_bestiarum_S24_bc24__testmultiplegenomes.RAST.CDS.3254, Aeromonas_bestiarum_S24_bc24__testmultiplegenomes.RAST.CDS.3264, Aeromonas_bestiarum_S24_bc24__testmultiplegenomes.RAST.CDS.3477, Aeromonas_bestiarum_S24_bc24__testmultiplegenomes.RAST.CDS.3480, Aeromonas_bestiarum_S24_bc24__testmultiplegenomes.RAST.CDS.3478, Aeromonas_bestiarum_S24_bc24__testmultiplegenomes.RAST.CDS.3479, Aeromonas_bestiarum_S24_bc24__testmultiplegenomes.RAST.CDS.1579, Aeromonas_bestiarum_S24_bc24__testmultiplegenomes.RAST.CDS.824, Aeromonas_bestiarum_S24_bc24__testmultiplegenomes.RAST.CDS.1585, Aeromonas_bestiarum_S24_bc24__testmultiplegenomes.RAST.CDS.823, Aeromonas_bestiarum_S24_bc24__testmultiplegenomes.RAST.CDS.1586, Aeromonas_bestiarum_S24_bc24__testmultiplegenomes.RAST.CDS.2672, Aeromonas_bestiarum_S24_bc24__testmultiplegenomes.RAST.CDS.2165, Aeromonas_bestiarum_S24_bc24__testmultiplegenomes.RAST.CDS.901, Aeromonas_bestiarum_S24_bc24__testmultiplegenomes.RAST.CDS.900